Galactose metabolism in Parvibaculum lavamentivorans DS-1

Class: Carbohydrate metabolism. Proteins placed by automatic annotation (unreviewed entries).

Member: UDP-glucose--hexose-1-phosphate uridylyltransferase (EC 2.7.7.12). Genes: Plav_1933 (A7HUG5)
  alpha-D-galactose 1-phosphate + UDP-alpha-D-glucose = alpha-D-glucose 1-phosphate + UDP-alpha-D-galactose [RHEA:13989]
Member: UDP-glucose 4-epimerase (EC 5.1.3.2). Genes: Plav_3065 (A7HXN9)
  UDP-alpha-D-glucose = UDP-alpha-D-galactose [RHEA:22168]
